A KEGG organism pathway
Organism: Mesitornis unicolor (brown roatelo) (Eukaryotes > Animals > Birds > other Neoaves)
The steps and any description are KEGG's general ones. This genome's genes are matched to them by orthology.

[Interactions and regulation (reference wiring, genes placed by orthology)]
* L-Arginine inhibits CASTOR1.
* CASTOR1 inhibits MIOS group (MIOS, SEH1L, WDR24, WDR59, SEC13).
* MIOS group inhibits NPRL2/NPRL3/104536965 [DEPDC5].
* NPRL2/NPRL3/104536965 [DEPDC5] inhibits 104547432 [RRAGA_B].
* 104547432 [RRAGA_B] binds RRAGD/RRAGC.
* AMP activates PRKAA2/104534340 [PRKAA].
* PRKAA2/104534340 [PRKAA] activates the complex of TSC1/TSC2 + TBC1D7 by phosphorylation.
* PRKAA2/104534340 [PRKAA] inhibits MTOR by phosphorylation.
* The complex of TSC1/TSC2 + TBC1D7 inhibits RHEB.
* RHEB activates MTOR.
* MTOR binds MLST8, TELO2 and TTI1.
* MTOR activates CLIP1, 104538368 [GRB10], LPIN2/LPIN1/LPIN3 and RPS6KB1 by phosphorylation.
* MTOR inhibits ULK1/ULK2 and EIF4EBP1 by phosphorylation.
* TELO2 binds TTI1.
* EIF4EBP1 inhibits EIF4E2/EIF4E/104545163 [EIF4E].
* RPS6KB1 activates RPS6 by phosphorylation.
* The complex of STK11 + STRADA/STRADB + CAB39/CAB39L activates PRKAA2/104534340 [PRKAA] by phosphorylation.
* SLC38A9 activates LAMTOR1/LAMTOR3/LAMTOR5.
* LAMTOR1/LAMTOR3/LAMTOR5 activates the complex of 104547432 [RRAGA_B] + RRAGD/RRAGC.
* The complex of 104547432 [RRAGA_B] + RRAGD/RRAGC activates MTOR.
* ATP6V1A group (ATP6V1A, ATP6V1B2, ATP6V1C1, ATP6V1C2, ATP6V1D, ATP6V1E1, ATP6V1G3, ATP6V1G1, ATP6V1H) activates LAMTOR1/LAMTOR3/LAMTOR5.
* FNIP1/FNIP2 binds FLCN.
* The complex of FLCN + FNIP1/FNIP2 activates the complex of 104547432 [RRAGA_B] + RRAGD/RRAGC.
* SKP2 inhibits 104547432 [RRAGA_B] by ubiquitination.
* RNF152 inhibits 104547432 [RRAGA_B] by ubiquitination.
* WNT4 group (WNT4, WNT5B, WNT5A, WNT6, WNT7A, WNT7B, WNT8B, WNT8A, WNT9A, WNT9B, WNT16, 104541336 [WNT2], 104547664 [WNT3], 104548339 [WNT3], 104535086 [WNT10], 104535449 [WNT11], 104546920 [WNT11]) activates FZD2 group (FZD2, FZD3, FZD4, FZD5, FZD6, FZD9, FZD10, 104547822 [FZD1_7], 104533547 [FZD1_7]).
* FZD2 group activates DVL1/104547346 [DVL].
* DVL1/104547346 [DVL] inhibits 104538329 [GSK3B].
* 104538329 [GSK3B] activates the complex of TSC1/TSC2 + TBC1D7 by phosphorylation.
* 104544344 [TNFRSF1A] activates IKBKB.
* IKBKB inhibits the complex of TSC1/TSC2 + TBC1D7 by phosphorylation.
* 104544488 [DDIT4] activates the complex of TSC1/TSC2 + TBC1D7.
* DEPTOR/104539319 [DEPTOR] inhibits MTOR.
* PTEN inhibits Phosphatidylinositol-3,4,5-trisphosphate by phosphorylation.
* Phosphatidylinositol-3,4,5-trisphosphate activates PDPK1.
* PDPK1 activates AKT3/104543356 [AKT] by phosphorylation.
* AKT3/104543356 [AKT] activates CHUK.
* AKT3/104543356 [AKT] inhibits the complex of TSC1/TSC2 + TBC1D7 by phosphorylation.
* CHUK activates MTOR by phosphorylation.
* MTOR binds 104540469 [RICTOR]/104541139 [RICTOR].
* MTOR activates 104535946 [RHOA], 104547069 [PRKCA] and SGK1 by phosphorylation.
* 104540469 [RICTOR]/104541139 [RICTOR] binds PRR5L/104548780 [PRR5].
* IGF1/INS activates IGF1R/INSR.
* IGF1R/INSR activates GRB2 and IRS1.
* GRB2 activates SOS2/104539365 [SOS].
* SOS2/104539365 [SOS] activates KRAS/NRAS/104544529 [HRAS].
* KRAS/NRAS/104544529 [HRAS] activates RAF1/104543796 [BRAF].
* RAF1/104543796 [BRAF] activates MAP2K1/MAP2K2 by phosphorylation.
* MAP2K1/MAP2K2 activates 104534766 [ERK] by phosphorylation.
* 104534766 [ERK] activates RPS6KA3 group (RPS6KA3, 104538957 [RPS6KA], 104540604 [RPS6KA], 104541468 [RPS6KA]) by phosphorylation.
* 104534766 [ERK] inhibits the complex of TSC1/TSC2 + TBC1D7 by phosphorylation.
* RPS6KA3 group inhibits the complex of TSC1/TSC2 + TBC1D7 by phosphorylation.
* IRS1 activates PIK3CA group (PIK3CA, PIK3CB, PIK3CD, PIK3R1, PIK3R3, PIK3R2) by phosphorylation.
* PIK3CA group activates Phosphatidylinositol-3,4,5-trisphosphate.
* PIK3CA group activates MTOR by phosphorylation.
* 104538368 [GRB10] inhibits IGF1R/INSR.
* RPS6KB1 inhibits IRS1 by phosphorylation.

[Genes]
* SLC7A5 (104542832): large neutral amino acids transporter small subunit 1 [K13780]
* SLC38A9 (104542098): LOW QUALITY PROTEIN: putative sodium-coupled neutral amino acid transporter 9 [K14995]
* ATP6V1A (104541713): V-type proton ATPase catalytic subunit A [K02145; EC 7.1.2.2]
* ATP6V1B2 (104533282): V-type proton ATPase subunit B, brain isoform [K02147]
* ATP6V1C1 (104539596): V-type proton ATPase subunit C 1 [K02148]
* ATP6V1C2 (104545786): V-type proton ATPase subunit C 2 [K02148]
* ATP6V1D (104541400): V-type proton ATPase subunit D [K02149]
* ATP6V1E1 (104545776): V-type proton ATPase subunit E 1 [K02150]
* ATP6V1G3 (104545793): V-type proton ATPase subunit G 3 [K02152]
* ATP6V1G1 (104537298): V-type proton ATPase subunit G 1 [K02152]
* ATP6V1H (104534531): V-type proton ATPase subunit H isoform X1 [K02144]
* LAMTOR1 (104536723): ragulator complex protein LAMTOR1 [K20397]
* LAMTOR3 (104535148): ragulator complex protein LAMTOR3 [K04370]
* LAMTOR5 (104546548): ragulator complex protein LAMTOR5 [K16344]
* FLCN (104534083): folliculin [K09594]
* FNIP1 (104542234): folliculin-interacting protein 1 [K20400]
* FNIP2 (104534149): folliculin-interacting protein 2 [K20401]
* 104547432: ras-related GTP-binding protein A [K16185]
* RRAGD (104534841): ras-related GTP-binding protein D [K16186]
* RRAGC (104543831): ras-related GTP-binding protein C [K16186]
* CASTOR1 (104542319): GATS-like protein 3 [K23080]
* MIOS (104542930): LOW QUALITY PROTEIN: WD repeat-containing protein mio [K20407]
* SEH1L (104545900): nucleoporin SEH1 [K14299]
* WDR24 (104548266): WD repeat-containing protein 24 [K20408]
* WDR59 (104545960): WD repeat-containing protein 59 [K20409]
* SEC13 (104536048): protein SEC13 homolog [K14004]
* 104536965: DEP domain-containing protein 5 [K20404]
* NPRL2 (104533827): nitrogen permease regulator 2-like protein [K20405]
* NPRL3 (104544102): nitrogen permease regulator 3-like protein isoform X1 [K20406]
* SKP2 (104545905): S-phase kinase-associated protein 2 [K03875]
* RNF152 (104540596): LOW QUALITY PROTEIN: E3 ubiquitin-protein ligase RNF152 [K15705; EC 2.3.2.27]
* MTOR (104548336): serine/threonine-protein kinase mTOR [K07203; EC 2.7.11.1]
* 104539319: DEP domain-containing mTOR-interacting protein-like [K20402]
* DEPTOR (104537633): DEP domain-containing mTOR-interacting protein [K20402]
* MLST8 (104544795): target of rapamycin complex subunit LST8 [K08266]
* TELO2 (104541053): telomere length regulation protein TEL2 homolog [K11137]
* TTI1 (104548836): LOW QUALITY PROTEIN: TELO2-interacting protein 1 homolog [K20403]
* CLIP1 (104545716): CAP-Gly domain-containing linker protein 1 isoform X1 [K10421]
* 104538368: LOW QUALITY PROTEIN: growth factor receptor-bound protein 10-like [K20064]
* LPIN2 (104544785): phosphatidate phosphatase LPIN2 [K15728; EC 3.1.3.4]
* LPIN1 (104539801): phosphatidate phosphatase LPIN1 isoform X1 [K15728; EC 3.1.3.4]
* LPIN3 (104533884): phosphatidate phosphatase LPIN3 [K15728; EC 3.1.3.4]
* ULK1 (104538658): LOW QUALITY PROTEIN: serine/threonine-protein kinase ULK1 [K21357; EC 2.7.11.1]
* ULK2 (104545019): serine/threonine-protein kinase ULK2 [K08269; EC 2.7.11.1]
* EIF4EBP1 (104548110): eukaryotic translation initiation factor 4E-binding protein 1 [K07205]
* 104545163: LOW QUALITY PROTEIN: eukaryotic translation initiation factor 4E-like [K03259]
* EIF4E2 (104537332): eukaryotic translation initiation factor 4E type 2 [K03259]
* EIF4E (104534875): eukaryotic translation initiation factor 4E [K03259]
* RPS6KB1 (104536107): ribosomal protein S6 kinase beta-1 isoform X1 [K04688; EC 2.7.11.1]
* RPS6 (104543334): LOW QUALITY PROTEIN: 40S ribosomal protein S6 [K02991]
* STRADA (104547724): LOW QUALITY PROTEIN: STE20-related kinase adapter protein alpha [K08271]
* STRADB (104534569): STE20-related kinase adapter protein beta [K17532]
* STK11 (104534418): serine/threonine-protein kinase STK11 [K07298; EC 2.7.11.1]
* CAB39 (104542113): calcium-binding protein 39 [K08272]
* CAB39L (104543403): calcium-binding protein 39-like [K08272]
* 104534340: LOW QUALITY PROTEIN: 5'-AMP-activated protein kinase catalytic subunit alpha-1-like [K07198; EC 2.7.11.31]
* PRKAA2 (104538944): LOW QUALITY PROTEIN: 5'-AMP-activated protein kinase catalytic subunit alpha-2 [K07198; EC 2.7.11.31]
* TSC1 (104535819): hamartin isoform X1 [K07206]
* TSC2 (104540982): tuberin [K07207]
* TBC1D7 (104536029): TBC1 domain family member 7 isoform X1 [K20396]
* RHEB (104534551): GTP-binding protein Rheb [K07208]
* 104544488: LOW QUALITY PROTEIN: DNA damage-inducible transcript 4 protein-like [K08270]
* 104541336: protein Wnt-2b [K00182]
* 104547664: LOW QUALITY PROTEIN: proto-oncogene Wnt-3-like [K00312]
* 104548339: protein Wnt-3a [K00312]
* WNT4 (104545954): protein Wnt-4 [K00408]
* WNT5B (104542741): LOW QUALITY PROTEIN: protein Wnt-5b [K00444]
* WNT5A (104537669): LOW QUALITY PROTEIN: protein Wnt-5a [K00444]
* WNT6 (104545872): protein Wnt-6 [K00445]
* WNT7A (104541391): protein Wnt-7a [K00572]
* WNT7B (104547211): protein Wnt-7b [K00572]
* WNT8B (104548491): protein Wnt-8b [K00714]
* WNT8A (104534802): protein Wnt-8a [K00714]
* WNT9A (104547032): protein Wnt-9a [K01064]
* WNT9B (104542812): protein Wnt-9b [K01064]
* 104535086: protein Wnt-10a-like [K01357]
* 104535449: protein Wnt-11 [K01384]
* 104546920: protein Wnt-11b-like [K01384]
* WNT16 (104538522): protein Wnt-16 [K01558]
* 104547822: frizzled-1 [K02432]
* 104533547: frizzled-7 [K02432]
* FZD2 (104546212): frizzled-2 [K02235]
* FZD3 (104547830): frizzled-3 [K02329]
* FZD4 (104535348): frizzled-4 [K02354]
* FZD5 (104534659): frizzled-5 [K02375]
* FZD6 (104534458): frizzled-6 [K02376]
* FZD9 (104545151): frizzled-9 [K02842]
* FZD10 (104540854): frizzled-10 [K02842]
* DVL1 (104546647): segment polarity protein dishevelled homolog DVL-1 [K02353]
* 104547346: LOW QUALITY PROTEIN: segment polarity protein dishevelled homolog DVL-3-like [K02353]
* 104538329: glycogen synthase kinase-3 beta [K03083; EC 2.7.11.26]
* 104544344: tumor necrosis factor receptor superfamily member 1A-like [K03158]
* IKBKB (104533819): inhibitor of nuclear factor kappa-B kinase subunit beta [K07209; EC 2.7.11.10]
* INS (104536216): insulin [K04526]
* IGF1 (104538977): LOW QUALITY PROTEIN: insulin-like growth factor I [K05459]
* INSR (104542502): insulin receptor isoform X1 [K04527; EC 2.7.10.1]
* IGF1R (104541385): insulin-like growth factor 1 receptor [K05087; EC 2.7.10.1]
* GRB2 (104538758): growth factor receptor-bound protein 2 isoform X1 [K04364]
* 104539365: son of sevenless homolog 1-like [K03099]
* SOS2 (104547315): son of sevenless homolog 2 [K03099]
* 104544529: GTPase HRas [K02833]
* KRAS (104537075): GTPase KRas isoform X1 [K07827]
* NRAS (104535039): GTPase NRas [K07828]
* 104543796: serine/threonine-protein kinase B-raf [K04365; EC 2.7.11.1]
* RAF1 (104541372): RAF proto-oncogene serine/threonine-protein kinase isoform X1 [K04366; EC 2.7.11.1]
* MAP2K1 (104546901): dual specificity mitogen-activated protein kinase kinase 1 [K04368; EC 2.7.12.2]
* MAP2K2 (104540075): dual specificity mitogen-activated protein kinase kinase 2 [K04369; EC 2.7.12.2]
* 104534766: mitogen-activated protein kinase 1 [K04371; EC 2.7.11.24]
* 104538957: LOW QUALITY PROTEIN: ribosomal protein S6 kinase 2 alpha-like [K04373; EC 2.7.11.1]
* 104540604: ribosomal protein S6 kinase alpha-6-like [K04373; EC 2.7.11.1]
* 104541468: ribosomal protein S6 kinase alpha-2 [K04373; EC 2.7.11.1]
* RPS6KA3 (104536972): ribosomal protein S6 kinase alpha-3 [K04373; EC 2.7.11.1]
* IRS1 (104533222): insulin receptor substrate 1 [K16172]
* PIK3R1 (104544758): phosphatidylinositol 3-kinase regulatory subunit alpha isoform X1 [K02649]
* PIK3R3 (104542097): phosphatidylinositol 3-kinase regulatory subunit gamma [K02649]
* PIK3R2 (104543772): phosphatidylinositol 3-kinase regulatory subunit beta isoform X1 [K02649]
* PIK3CA (104539124): phosphatidylinositol 4,5-bisphosphate 3-kinase catalytic subunit alpha isoform [K00922; EC 2.7.1.153]
* PIK3CB (104533994): phosphatidylinositol 4,5-bisphosphate 3-kinase catalytic subunit beta isoform isoform X1 [K00922; EC 2.7.1.153]
* PIK3CD (104536105): phosphatidylinositol 4,5-bisphosphate 3-kinase catalytic subunit delta isoform [K00922; EC 2.7.1.153]
* PTEN (104537117): phosphatidylinositol 3,4,5-trisphosphate 3-phosphatase and dual-specificity protein phosphatase PTEN [K01110; EC 3.1.3.16, 3.1.3.48, 3.1.3.67]
* PDPK1 (104545013): 3-phosphoinositide-dependent protein kinase 1 [K06276; EC 2.7.11.1]
* AKT3 (104545762): RAC-gamma serine/threonine-protein kinase isoform X1 [K04456; EC 2.7.11.1]
* 104543356: RAC-beta serine/threonine-protein kinase [K04456; EC 2.7.11.1]
* CHUK (104546789): inhibitor of nuclear factor kappa-B kinase subunit alpha [K04467; EC 2.7.11.10]
* 104540469: rapamycin-insensitive companion of mTOR-like [K08267]
* 104541139: LOW QUALITY PROTEIN: rapamycin-insensitive companion of mTOR-like [K08267]
* PRR5L (104548271): proline-rich protein 5-like isoform X1 [K20411]
* 104548780: proline-rich protein 5-like [K20411]
* 104535946: transforming protein RhoA [K04513]
* 104547069: protein kinase C alpha type [K02677; EC 2.7.11.13]
* SGK1 (104540732): serine/threonine-protein kinase Sgk1 isoform X1 [K13302; EC 2.7.11.1]

Name of this pathway: mTOR signaling pathway - Mesitornis unicolor (brown roatelo)
KEGG pathway mui04150
Class: Environmental Information Processing > Signal transduction
